One subsystem of EMBL GEMs Streptomyces vitaminophilus DSM 41686, a genome-scale metabolic model of Streptomyces vitaminophilus DSM 41686: 3 reactions and 9 genes.
The model file names no subsystems; reactions are grouped by the subsystem or pathway that their identifiers have in BiGG, VMH, KEGG or MetaCyc, so a group may be only a fragment of its pathway.

reaction | equation | compartment | EC | gene rule | PMID
Acetyl-CoA synthase (propionate) | ATP + Coenzyme A + Propionate (n-C3:0) → AMP + Propanoyl-CoA + Diphosphate | cytosol | 6.2.1.17 | WP_018383218.1 or WP_018385324.1 or WP_018386158.1 | -
Propionyl-CoA carboxylase | ATP + Bicarbonate + Propanoyl-CoA → ADP + H+ + (S)-Methylmalonyl-CoA + Phosphate | cytosol | 6.4.1.3 | WP_018383112.1 or (WP_018381936.1 and WP_018385356.1) or (WP_018385356.1 and WP_078500761.1) or (WP_026220092.1 and WP_078500761.1) | -
(S)-Methylmalonate semialdehyde:NAD+ oxidoreductase (CoA-propanoylating) | Coenzyme A + Nicotinamide adenine dinucleotide + (S)-Methylmalonate semialdehyde → CO2 + Nicotinamide adenine dinucleotide - reduced + Propanoyl-CoA | cytosol | 1.2.1.27 | WP_040911735.1 | -

Subsystem: Propanoate metabolism